Organism: Filimonas lacunae NBRC 104114, genome GCF_002355595.1 (Bacteroidota); 13 of 14 orthologous groups of one pathway present.

- GlnS, Glutamyl-tRNA synthetase (COG0008; EC 6.1.1.17): FLA_RS03120 (WP_076382005.1, 552 aa), FLA_RS19055 (WP_076379031.1, 290 aa), FLA_RS24290 (WP_076375219.1, 511 aa)
  tRNA(Glu) + L-glutamate + ATP = L-glutamyl-tRNA(Glu) + AMP + diphosphate
- HemA, Glutamyl-tRNA reductase (COG0373; EC 1.2.1.70): FLA_RS13030 (WP_076380987.1, 409 aa), FLA_RS24555 (WP_076375310.1, 419 aa)
  (S)-4-amino-5-oxopentanoate + tRNA(Glu) + NADP(+) = L-glutamyl-tRNA(Glu) + NADPH + H(+)
- HemL, Glutamate-1-semialdehyde aminotransferase (COG0001; EC 5.4.3.8): FLA_RS06400 (WP_076380078.1, 2155 aa), FLA_RS24590 (WP_076375324.1, 430 aa)
  (S)-4-amino-5-oxopentanoate = 5-aminolevulinate
- HemB, Delta-aminolevulinic acid dehydratase (porphobilinogen synthase) (COG0113; EC 4.2.1.24): FLA_RS24585 (WP_076375322.1, 326 aa)
  2 5-aminolevulinate = porphobilinogen + 2 H2O + H(+)
- HemC, Porphobilinogen deaminase (COG0181; EC 2.5.1.61): FLA_RS24560 (WP_076375312.1, 317 aa)
  4 porphobilinogen + H2O = hydroxymethylbilane + 4 NH4(+)
- HemD, Uroporphyrinogen-III synthase (COG1587; EC 4.2.1.75): FLA_RS24565 (WP_076375314.1, 233 aa), FLA_RS30445 (WP_076379691.1, 266 aa)
  hydroxymethylbilane = uroporphyrinogen III + H2O
- HemE, Uroporphyrinogen-III decarboxylase (COG0407; EC 4.1.1.37): FLA_RS24570 (WP_076375316.1, 342 aa)
  uroporphyrinogen III + 4 H(+) = coproporphyrinogen III + 4 CO2
- HemF, Coproporphyrinogen III oxidase, oxygen-dependent (COG0408; EC 1.3.3.3): FLA_RS24580 (WP_076375320.1, 301 aa)
  coproporphyrinogen III + O2 + 2 H(+) = protoporphyrinogen IX + 2 CO2 + 2 H2O
- HemN, Coproporphyrinogen III oxidase, SAM-dependent (COG0635; EC 1.3.98.3): FLA_RS24540 (WP_076375304.1, 455 aa), FLA_RS30435 (WP_076379693.1, 377 aa)
  coproporphyrinogen III + 2 S-adenosyl-L-methionine = protoporphyrinogen IX + 2 5'-deoxyadenosine + 2 L-methionine + 2 CO2
- HemY, Protoporphyrinogen IX oxidase (COG1232; EC 1.3.3.4): FLA_RS17920 (WP_076378603.1, 1055 aa), FLA_RS18190 (WP_076378707.1, 536 aa), FLA_RS18240 (WP_076378727.1, 547 aa), FLA_RS30265 (WP_076379721.1, 472 aa)
  protoporphyrinogen IX + 3 O2 = protoporphyrin IX + 3 H2O2
- HemJ, Protoporphyrinogen oxidase HemJ (COG1981; EC 1.3.99.-): FLA_RS24545 (WP_076375306.1, 186 aa)
- HemH, Protoheme ferro-lyase (ferrochelatase) (COG0276; EC 4.99.1.1): FLA_RS24550 (WP_076375308.1, 347 aa)
- CysG2, Siroheme synthase (precorrin-2 oxidase/ferrochelatase domain) (COG1648; EC 1.3.1.76): FLA_RS23390 (WP_076374901.1, 504 aa)
  precorrin-2 + NAD(+) = sirohydrochlorin + NADH + 2 H(+)
Not found in this genome: FldA (COG0716)

Pathway or system: Heme biosynthesis.
